Organism: Flavobacterium macacae. Proteins placed by automatic annotation (unreviewed entries).

Sub-pathway: L-tryptophan from chorismate
Step 2 of 5: anthranilate phosphoribosyltransferase (EC 2.4.2.18). Genes: trpD (EG849_12865, A0A3P3W679)
  N-(5-phospho-beta-D-ribosyl)anthranilate + diphosphate = 5-phospho-alpha-D-ribose 1-diphosphate + anthranilate [RHEA:11768]
Step 3 of 5: phosphoribosylanthranilate isomerase (EC 5.3.1.24). Genes: trpF (EG849_12855, A0A3P3W566)
  N-(5-phospho-beta-D-ribosyl)anthranilate = 1-(2-carboxyphenylamino)-1-deoxy-D-ribulose 5-phosphate [RHEA:21540]
Step 4 of 5: indole-3-glycerol-phosphate synthase (EC 4.1.1.48). Genes: trpC (EG849_12860, A0A3P3W338)
  1-(2-carboxyphenylamino)-1-deoxy-D-ribulose 5-phosphate + H(+) = (1S,2R)-1-C-(indol-3-yl)glycerol 3-phosphate + CO2 + H2O [RHEA:23476]
Step 5 of 5: tryptophan synthase (EC 4.2.1.20). Genes: trpB (EG849_12850, A0A3P3W429), trpA (EG849_12845, A0A3P3WA24)
  (1S,2R)-1-C-(indol-3-yl)glycerol 3-phosphate + L-serine = D-glyceraldehyde 3-phosphate + L-tryptophan + H2O [RHEA:10532]

Pathway: L-tryptophan biosynthesis (amino-acid biosynthesis) in Flavobacterium macacae.
